Transport, Inner Membrane in Wolbachia endosymbiont of Drosophila simulans wNo
Subsystem of EMBL GEMs Wolbachia endosymbiont of Drosophila simulans wNo, a genome-scale metabolic model of Wolbachia endosymbiont of Drosophila simulans wNo. It holds 68 reactions and 9 genes.
The model file names no subsystems; reactions are grouped by the subsystem or pathway that their identifiers have in BiGG, VMH, KEGG or MetaCyc, so a group may be only a fragment of its pathway.

- 1,2-Diacyl-sn-glycerol (didodecanoyl, n-C12:0) [periplasm] => 1,2-Diacyl-sn-glycerol (didodecanoyl, n-C12:0) [cytosol]. 1,2 diacylglycerol transport via flipping (periplasm to cytoplasm, n-C12:0), no gene assigned.
- 1,2-Diacyl-sn-glycerol (ditetradecanoyl, n-C14:0) [periplasm] => 1,2-Diacyl-sn-glycerol (ditetradecanoyl, n-C14:0) [cytosol]. 1,2 diacylglycerol transport via flipping (periplasm to cytoplasm, n-C14:0), no gene assigned.
- 1,2-Diacyl-sn-glycerol (ditetradec-7-enoyl, n-C14:1) [periplasm] => 1,2-Diacyl-sn-glycerol (ditetradec-7-enoyl, n-C14:1) [cytosol]. 1,2 diacylglycerol transport via flipping (periplasm to cytoplasm, n-C14:1), no gene assigned.
- 1,2-Diacyl-sn-glycerol (dihexadecanoyl, n-C16:0) [periplasm] => 1,2-Diacyl-sn-glycerol (dihexadecanoyl, n-C16:0) [cytosol]. 1,2 diacylglycerol transport via flipping (periplasm to cytoplasm, n-C16:0), no gene assigned.
- 1,2-Diacyl-sn-glycerol (dihexadec-9-enoyl, n-C16:1) [periplasm] => 1,2-Diacyl-sn-glycerol (dihexadec-9-enoyl, n-C16:1) [cytosol]. 1,2 diacylglycerol transport via flipping (periplasm to cytoplasm, n-C16:1), no gene assigned.
- 1,2-Diacyl-sn-glycerol (dioctadecanoyl, n-C18:0) [periplasm] => 1,2-Diacyl-sn-glycerol (dioctadecanoyl, n-C18:0) [cytosol]. 1,2 diacylglycerol transport via flipping (periplasm to cytoplasm, n-C18:0), no gene assigned.
- 1,2-Diacyl-sn-glycerol (dioctadec-11-enoyl, n-C18:1) [periplasm] => 1,2-Diacyl-sn-glycerol (dioctadec-11-enoyl, n-C18:1) [cytosol]. 1,2 diacylglycerol transport via flipping (periplasm to cytoplasm, n-C18:1), no gene assigned.
- 2-hexadec-9-enoyl-sn-glycerol 3-phosphate [periplasm] => 2-hexadec-9-enoyl-sn-glycerol 3-phosphate [cytosol]. 2-Acyl-sn-glycero-3-phosphatidate (n-C16:1) transporter via facilitated diffusion (periplasm), no gene assigned.
- 2-Acyl-sn-glycero-3-phosphoethanolamine (n-C12:0) [periplasm] => 2-Acyl-sn-glycero-3-phosphoethanolamine (n-C12:0) [cytosol]. 2-Acyl-sn-glycero-3-phosphoethanolamine (n-C12:0) transporter via facilitated diffusion (periplasm), no gene assigned.
- 2-Acyl-sn-glycero-3-phosphoethanolamine (n-C14:1) [periplasm] => 2-Acyl-sn-glycero-3-phosphoethanolamine (n-C14:1) [cytosol]. 2-Acyl-sn-glycero-3-phosphoethanolamine (n-C14:1) transporter via facilitated diffusion (periplasm), no gene assigned.
- 2-Acyl-sn-glycero-3-phosphoglycerol (n-C12:0) [periplasm] => 2-Acyl-sn-glycero-3-phosphoglycerol (n-C12:0) [cytosol]. 2-Acyl-sn-glycero-3-phosphoglycerol (n-C12:0) transporter via facilitated diffusion (periplasm), no gene assigned.
- 2-Acyl-sn-glycero-3-phosphoglycerol (n-C14:1) [periplasm] => 2-Acyl-sn-glycero-3-phosphoglycerol (n-C14:1) [cytosol]. 2-Acyl-sn-glycero-3-phosphoglycerol (n-C14:1) transporter via facilitated diffusion (periplasm), no gene assigned.
- ATP [cytosol] + H2O [cytosol] + D-Alanyl-D-alanine [periplasm] => ADP [cytosol] + D-Alanyl-D-alanine [cytosol] + H+ [cytosol] + Phosphate [cytosol]. D-alanyl-D-alanine (DalaDala) transport via ABC system (periplasm), no gene assigned.
- Agmatine [cytosol] + L-Arginine [periplasm] <=> L-Arginine [cytosol] + Agmatine [periplasm]. Arginine/agmatine antiport (periplasm), encoded by WP_015587975.1.
- Ornithine [cytosol] + L-Arginine [periplasm] <=> L-Arginine [cytosol] + Ornithine [periplasm]. Arginine/ornithine antiporter (periplasm), no gene assigned.
- Ornithine [cytosol] + Putrescine [periplasm] <=> Putrescine [cytosol] + Ornithine [periplasm]. Putrescine/ornithine antiporter (periplasm), no gene assigned.
- L-Aspartate [periplasm] + H+ [periplasm] => L-Aspartate [cytosol] + H+ [cytosol]. L-aspartate transport in via proton symport (periplasm), encoded by WP_015587757.1.
- ATP [cytosol] + H2O [cytosol] + L-Carnitine [periplasm] => ADP [cytosol] + L-Carnitine [cytosol] + H+ [cytosol] + Phosphate [cytosol]. L-carnitine transport via ABC system (periplasm), no gene assigned.
- L-Carnitine [periplasm] + H+ [periplasm] <=> L-Carnitine [cytosol] + H+ [cytosol]. L-carnitine outward transport (H+ antiport), encoded by WP_015588491.1 or WP_041581419.1.
- ATP [cytosol] + H2O [cytosol] + D-Carnitine [periplasm] => ADP [cytosol] + D-Carnitine [cytosol] + H+ [cytosol] + Phosphate [cytosol]. D-carnitine transport via ABC system (periplasm), no gene assigned.
- D-Carnitine [periplasm] + H+ [periplasm] <=> D-Carnitine [cytosol] + H+ [cytosol]. D-carnitine outward transport (H+ antiport), encoded by WP_015588491.1 or WP_041581419.1.
- ATP [cytosol] + H2O [cytosol] + Crotonobetaine [periplasm] => ADP [cytosol] + Crotonobetaine [cytosol] + H+ [cytosol] + Phosphate [cytosol]. Crotonobetaine transport via ABC system (periplasm), no gene assigned.
- Crotonobetaine [periplasm] + H+ [periplasm] <=> Crotonobetaine [cytosol] + H+ [cytosol]. Cronobetaine outward transport (H+ antiport), encoded by WP_015588491.1 or WP_041581419.1.
- Fe2+ [cytosol] + H+ [periplasm] + Potassium [periplasm] => H+ [cytosol] + Potassium [cytosol] + Fe2+ [periplasm]. Iron(II) transport out via antiport (periplasm), no gene assigned.
- ATP [cytosol] + Enterochelin [cytosol] + H2O [cytosol] => ADP [cytosol] + H+ [cytosol] + Phosphate [cytosol] + Enterochelin [periplasm]. Enterochelin transport2 via ABC system periplasm, encoded by WP_015588031.1.
- D-Galactose [periplasm] + H+ [periplasm] => D-Galactose [cytosol] + H+ [cytosol]. D-galactose transport in via proton symport (periplasm), no gene assigned.
- ATP [cytosol] + H2O [cytosol] + L-Glutamate [periplasm] => ADP [cytosol] + L-Glutamate [cytosol] + H+ [cytosol] + Phosphate [cytosol]. L-glutamate transport via ABC system (periplasm) (EC 3.6.3.21), no gene assigned.
- L-Glutamate [periplasm] + H+ [periplasm] <=> L-Glutamate [cytosol] + H+ [cytosol]. L-glutamate transport via proton symport, reversible (periplasm), encoded by WP_015587757.1.
- L-Glutamate [periplasm] + Sodium [periplasm] => L-Glutamate [cytosol] + Sodium [cytosol]. Na+/glutamate symport (periplasm), no gene assigned.
- Glycine betaine [periplasm] + H+ [periplasm] => Glycine betaine [cytosol] + H+ [cytosol]. Glycine betaine transport via proton symport (periplasm), encoded by WP_015588491.1.
- Phosphate [cytosol] + Glycerol 3-phosphate [periplasm] => Glycerol 3-phosphate [cytosol] + Phosphate [periplasm]. Glycerol-3-phosphate : phosphate antiporter (periplasm), encoded by WP_015587809.1.
- Glycerol [cytosol] <=> Glycerol [periplasm]. Glycerol transport via channel (periplasm), spontaneous (no gene).
- H2O [periplasm] <=> H2O [cytosol]. H2O transport via diffusion (periplasm), spontaneous (no gene).
- H+ [periplasm] + Hexanoate (n-C6:0) [periplasm] <=> H+ [cytosol] + Hexanoate (n-C6:0) [cytosol]. Hexanoate transport via proton symport, reversible (periplasm), no gene assigned.
- ATP [cytosol] + H2O [cytosol] + 1,2-didodecanoyl-sn-glycerol 3-phosphate [cytosol] => ADP [cytosol] + H+ [cytosol] + Phosphate [cytosol] + 1,2-didodecanoyl-sn-glycerol 3-phosphate [periplasm]. Phosphatidate transport via ABC system (n-C12:0, periplasm), encoded by WP_015587810.1 or WP_015588031.1 or WP_015588388.1.
- ATP [cytosol] + H2O [cytosol] + 1,2-ditetradecanoyl-sn-glycerol 3-phosphate [cytosol] => ADP [cytosol] + H+ [cytosol] + Phosphate [cytosol] + 1,2-ditetradecanoyl-sn-glycerol 3-phosphate [periplasm]. Phosphatidate transport via ABC system (n-C14:0, periplasm), encoded by WP_015587810.1 or WP_015588031.1 or WP_015588388.1.
- ATP [cytosol] + H2O [cytosol] + 1,2-ditetradec-7-enoyl-sn-glycerol 3-phosphate [cytosol] => ADP [cytosol] + H+ [cytosol] + Phosphate [cytosol] + 1,2-ditetradec-7-enoyl-sn-glycerol 3-phosphate [periplasm]. Phosphatidate transport via ABC system (n-C14:1, periplasm), encoded by WP_015587810.1 or WP_015588031.1 or WP_015588388.1.
- ATP [cytosol] + H2O [cytosol] + 1,2-dihexadecanoyl-sn-glycerol 3-phosphate [cytosol] => ADP [cytosol] + H+ [cytosol] + Phosphate [cytosol] + 1,2-dihexadecanoyl-sn-glycerol 3-phosphate [periplasm]. Phosphatidate transport via ABC system (n-C16:0, periplasm), encoded by WP_015587810.1 or WP_015588031.1 or WP_015588388.1.
- ATP [cytosol] + H2O [cytosol] + 1,2-dihexadec-9-enoyl-sn-glycerol 3-phosphate [cytosol] => ADP [cytosol] + H+ [cytosol] + Phosphate [cytosol] + 1,2-dihexadec-9-enoyl-sn-glycerol 3-phosphate [periplasm]. Phosphatidate transport via ABC system (n-C16:1, periplasm), encoded by WP_015587810.1 or WP_015588031.1 or WP_015588388.1.
- ATP [cytosol] + H2O [cytosol] + 1,2-dioctadecanoyl-sn-glycerol 3-phosphate [cytosol] => ADP [cytosol] + H+ [cytosol] + Phosphate [cytosol] + 1,2-dioctadecanoyl-sn-glycerol 3-phosphate [periplasm]. Phosphatidate transport via ABC system (n-C18:0, periplasm), encoded by WP_015587810.1 or WP_015588031.1 or WP_015588388.1.
- ATP [cytosol] + H2O [cytosol] + 1,2-dioctadec-11-enoyl-sn-glycerol 3-phosphate [cytosol] => ADP [cytosol] + H+ [cytosol] + Phosphate [cytosol] + 1,2-dioctadec-11-enoyl-sn-glycerol 3-phosphate [periplasm]. Phosphatidate transport via ABC system (n-C18:1, periplasm), encoded by WP_015587810.1 or WP_015588031.1 or WP_015588388.1.
- ATP [cytosol] + H2O [cytosol] + Phosphatidylethanolamine (didodecanoyl, n-C12:0) [cytosol] => ADP [cytosol] + H+ [cytosol] + Phosphate [cytosol] + Phosphatidylethanolamine (didodecanoyl, n-C12:0) [periplasm]. Phosphatidylethanolamine transport via ABC system (n-C12:0, periplasm), encoded by WP_015587810.1 or WP_015588031.1 or WP_015588388.1.
- ATP [cytosol] + H2O [cytosol] + Phosphatidylethanolamine (ditetradecanoyl, n-C14:0) [cytosol] => ADP [cytosol] + H+ [cytosol] + Phosphate [cytosol] + Phosphatidylethanolamine (ditetradecanoyl, n-C14:0) [periplasm]. Phosphatidylethanolamine transport via ABC system (n-C14:0, periplasm), encoded by WP_015587810.1 or WP_015588031.1 or WP_015588388.1.
- ATP [cytosol] + H2O [cytosol] + Phosphatidylethanolamine (ditetradec-7-enoyl, n-C14:1) [cytosol] => ADP [cytosol] + H+ [cytosol] + Phosphate [cytosol] + Phosphatidylethanolamine (ditetradec-7-enoyl, n-C14:1) [periplasm]. Phosphatidylethanolamine transport via ABC system (n-C14:1, periplasm), encoded by WP_015587810.1 or WP_015588031.1 or WP_015588388.1.
- ATP [cytosol] + H2O [cytosol] + Phosphatidylethanolamine (dihexadecanoyl, n-C16:0) [cytosol] => ADP [cytosol] + H+ [cytosol] + Phosphate [cytosol] + Phosphatidylethanolamine (dihexadecanoyl, n-C16:0) [periplasm]. Phosphatidylethanolamine transport via ABC system (n-C16:0, periplasm), encoded by WP_015587810.1 or WP_015588031.1 or WP_015588388.1.
- ATP [cytosol] + H2O [cytosol] + Phosphatidylethanolamine (dioctadecanoyl, n-C18:0) [cytosol] => ADP [cytosol] + H+ [cytosol] + Phosphate [cytosol] + Phosphatidylethanolamine (dioctadecanoyl, n-C18:0) [periplasm]. Phosphatidylethanolamine transport via ABC system (n-C18:0, periplasm), encoded by WP_015587810.1 or WP_015588031.1 or WP_015588388.1.
- ATP [cytosol] + H2O [cytosol] + Phosphatidylethanolamine (dioctadec-11-enoyl, n-C18:1) [cytosol] => ADP [cytosol] + H+ [cytosol] + Phosphate [cytosol] + Phosphatidylethanolamine (dioctadec-11-enoyl, n-C18:1) [periplasm]. Phosphatidylethanolamine transport via ABC system (n-C18:1, periplasm), encoded by WP_015587810.1 or WP_015588031.1 or WP_015588388.1.
- ATP [cytosol] + H2O [cytosol] + Phosphatidylglycerol (didodecanoyl, n-C12:0) [cytosol] => ADP [cytosol] + H+ [cytosol] + Phosphate [cytosol] + Phosphatidylglycerol (didodecanoyl, n-C12:0) [periplasm]. Phosphatidylglycerol transport via ABC system (n-C12:0, periplasm), encoded by WP_015587810.1 or WP_015588031.1 or WP_015588388.1.
- ATP [cytosol] + H2O [cytosol] + Phosphatidylglycerol (ditetradecanoyl, n-C14:0) [cytosol] => ADP [cytosol] + H+ [cytosol] + Phosphate [cytosol] + Phosphatidylglycerol (ditetradecanoyl, n-C14:0) [periplasm]. Phosphatidylglycerol transport via ABC system (n-C14:0, periplasm), encoded by WP_015587810.1 or WP_015588031.1 or WP_015588388.1.
- ATP [cytosol] + H2O [cytosol] + Phosphatidylglycerol (ditetradec-7-enoyl, n-C14:1) [cytosol] => ADP [cytosol] + H+ [cytosol] + Phosphate [cytosol] + Phosphatidylglycerol (ditetradec-7-enoyl, n-C14:1) [periplasm]. Phosphatidylglycerol transport via ABC system (n-C14:1, periplasm), encoded by WP_015587810.1 or WP_015588031.1 or WP_015588388.1.
- ATP [cytosol] + H2O [cytosol] + Phosphatidylglycerol (dihexadecanoyl, n-C16:0) [cytosol] => ADP [cytosol] + H+ [cytosol] + Phosphate [cytosol] + Phosphatidylglycerol (dihexadecanoyl, n-C16:0) [periplasm]. Phosphatidylglycerol transport via ABC system (n-C16:0, periplasm), encoded by WP_015587810.1 or WP_015588031.1 or WP_015588388.1.
- ATP [cytosol] + H2O [cytosol] + Phosphatidylglycerol (dihexadec-9-enoyl, n-C16:1) [cytosol] => ADP [cytosol] + H+ [cytosol] + Phosphate [cytosol] + Phosphatidylglycerol (dihexadec-9-enoyl, n-C16:1) [periplasm]. Phosphatidylglycerol transport via ABC system (n-C16:1, periplasm), encoded by WP_015587810.1 or WP_015588031.1 or WP_015588388.1.
- ATP [cytosol] + H2O [cytosol] + Phosphatidylglycerol (dioctadecanoyl, n-C18:0) [cytosol] => ADP [cytosol] + H+ [cytosol] + Phosphate [cytosol] + Phosphatidylglycerol (dioctadecanoyl, n-C18:0) [periplasm]. Phosphatidylglycerol transport via ABC system (n-C18:0, periplasm), encoded by WP_015587810.1 or WP_015588031.1 or WP_015588388.1.
- ATP [cytosol] + H2O [cytosol] + Phosphatidylglycerol (dioctadec-11-enoyl, n-C18:1) [cytosol] => ADP [cytosol] + H+ [cytosol] + Phosphate [cytosol] + Phosphatidylglycerol (dioctadec-11-enoyl, n-C18:1) [periplasm]. Phosphatidylglycerol transport via ABC system (n-C18:1, periplasm), encoded by WP_015587810.1 or WP_015588031.1 or WP_015588388.1.
- ATP [cytosol] + H2O [cytosol] + Phosphatidylglycerophosphate (didodecanoyl, n-C12:0) [cytosol] => ADP [cytosol] + H+ [cytosol] + Phosphate [cytosol] + Phosphatidylglycerophosphate (didodecanoyl, n-C12:0) [periplasm]. Phosphatidylglycerophosphate transport via ABC system (n-C12:0, periplasm), encoded by WP_015587810.1 or WP_015588031.1 or WP_015588388.1.
- ATP [cytosol] + H2O [cytosol] + Phosphatidylglycerophosphate (ditetradecanoyl, n-C14:0) [cytosol] => ADP [cytosol] + H+ [cytosol] + Phosphate [cytosol] + Phosphatidylglycerophosphate (ditetradecanoyl, n-C14:0) [periplasm]. Phosphatidylglycerophosphate transport via ABC system (n-C14:0, periplasm), encoded by WP_015587810.1 or WP_015588031.1 or WP_015588388.1.
- ATP [cytosol] + H2O [cytosol] + Phosphatidylglycerophosphate (ditetradec-7-enoyl, n-C14:1) [cytosol] => ADP [cytosol] + H+ [cytosol] + Phosphate [cytosol] + Phosphatidylglycerophosphate (ditetradec-7-enoyl, n-C14:1) [periplasm]. Phosphatidylglycerophosphate transport via ABC system (n-C14:1, periplasm), encoded by WP_015587810.1 or WP_015588031.1 or WP_015588388.1.
- ATP [cytosol] + H2O [cytosol] + Phosphatidylglycerophosphate (dihexadecanoyl, n-C16:0) [cytosol] => ADP [cytosol] + H+ [cytosol] + Phosphate [cytosol] + Phosphatidylglycerophosphate (dihexadecanoyl, n-C16:0) [periplasm]. Phosphatidylglycerophosphate transport via ABC system (n-C16:0, periplasm), encoded by WP_015587810.1 or WP_015588031.1 or WP_015588388.1.
- ATP [cytosol] + H2O [cytosol] + Phosphatidylglycerophosphate (dihexadec-9-enoyl, n-C16:1) [cytosol] => ADP [cytosol] + H+ [cytosol] + Phosphate [cytosol] + Phosphatidylglycerophosphate (dihexadec-9-enoyl, n-C16:1) [periplasm]. Phosphatidylglycerophosphate transport via ABC system (n-C16:1, periplasm), encoded by WP_015587810.1 or WP_015588031.1 or WP_015588388.1.
- ATP [cytosol] + H2O [cytosol] + Phosphatidylglycerophosphate (dioctadecanoyl, n-C18:0) [cytosol] => ADP [cytosol] + H+ [cytosol] + Phosphate [cytosol] + Phosphatidylglycerophosphate (dioctadecanoyl, n-C18:0) [periplasm]. Phosphatidylglycerophosphate transport via ABC system (n-C18:0, periplasm), encoded by WP_015587810.1 or WP_015588031.1 or WP_015588388.1.
- ATP [cytosol] + H2O [cytosol] + Phosphatidylglycerophosphate (dioctadec-11-enoyl, n-C18:1) [cytosol] => ADP [cytosol] + H+ [cytosol] + Phosphate [cytosol] + Phosphatidylglycerophosphate (dioctadec-11-enoyl, n-C18:1) [periplasm]. Phosphatidylglycerophosphate transport via ABC system (n-C18:1, periplasm), encoded by WP_015587810.1 or WP_015588031.1 or WP_015588388.1.
- 3 Sodium [periplasm] + Phosphate [periplasm] => 3 Sodium [cytosol] + Phosphate [cytosol]. Phosphate transport in via three Na+ symporter (periplasm), no gene assigned.
- ATP [cytosol] + H2O [cytosol] + L-Proline [periplasm] => ADP [cytosol] + H+ [cytosol] + Phosphate [cytosol] + L-Proline [cytosol]. L-proline transport via ABC system (periplasm), no gene assigned.
- H+ [periplasm] + L-Proline [periplasm] <=> H+ [cytosol] + L-Proline [cytosol]. L-proline reversible transport via proton symport (periplasm), encoded by WP_015588491.1 or WP_041581419.1.
- ATP [cytosol] + H2O [cytosol] + Salmochelin-S4 [cytosol] => ADP [cytosol] + H+ [cytosol] + Phosphate [cytosol] + Salmochelin-S4 [periplasm]. Salmochelin S4 transport via ABC system periplasm, encoded by WP_015588031.1.
- H+ [periplasm] + Shikimate [periplasm] => H+ [cytosol] + Shikimate [cytosol]. Shikimate transport in via proton symport (periplasm), encoded by WP_015588166.1 or WP_041581419.1.
- H+ [periplasm] + L-Threonine [periplasm] <=> H+ [cytosol] + L-Threonine [cytosol]. L-threonine reversible transport via proton symport (periplasm), no gene assigned.
- H+ [periplasm] + 4-Hydroxybenzoate [periplasm] <=> 4-Hydroxybenzoate [cytosol] + H+ [cytosol]. UHBZ1t LPAREN pp RPAREN, no gene assigned.

Genes: WP_015587975.1, WP_015587757.1, WP_015588491.1, WP_041581419.1, WP_015588031.1, WP_015587809.1, WP_015587810.1, WP_015588388.1, WP_015588166.1